Protoheme biosynthesis in Arthrobacter cupressi

Class: Porphyrin-containing compound metabolism. Proteins placed by automatic annotation (unreviewed entries).

Member: coproporphyrinogen III oxidase (coproporphyrin-forming) (EC 1.3.3.15). Genes: SAMN05216555_105103 (A0A1G8PBE2)
  coproporphyrinogen III + 3 O2 = coproporphyrin III + 3 H2O2 [RHEA:43436]
Member: coproporphyrin ferrochelatase (EC 4.99.1.9). Genes: cpfC (SAMN05216555_105101, A0A1G8P9N2)
  Fe-coproporphyrin III + 2 H(+) = coproporphyrin III + Fe(2+) [RHEA:49572]
